A KEGG organism pathway
Organism: Marinomonas primoryensis (Prokaryotes > Bacteria > other Gammaproteobacteria > Marinomonas)
The steps and any description are KEGG's general ones. This genome's genes are matched to them by orthology.

## Reactions
* Chorismate <=> Isochorismate (R01717, EC 5.4.4.2). Catalysed by isochorismate synthase: entC (MP3633_2435).
* Isochorismate => (2S,3S)-2,3-Dihydro-2,3-dihydroxybenzoate. Isochorismate + H2O <=> (2S,3S)-2,3-Dihydro-2,3-dihydroxybenzoate + Pyruvate (R03037, EC 3.3.2.1). Catalysed by bifunctional isochorismate lyase / aryl carrier protein: entB (MP3633_2433).
* (2S,3S)-2,3-Dihydro-2,3-dihydroxybenzoate => 2,3-Dihydroxybenzoate. (2S,3S)-2,3-Dihydro-2,3-dihydroxybenzoate + NAD+ <=> 2,3-Dihydroxybenzoate + NADH + H+ (R01505, EC 1.3.1.28). Catalysed by 2,3-dihydro-2,3-dihydroxybenzoate dehydrogenase: entA (MP3633_2432).
* 2,3-Dihydroxybenzoate => Enterochelin. 6 ATP + 3 2,3-Dihydroxybenzoate + 3 L-Serine <=> Enterochelin + 6 AMP + 6 Diphosphate (R07644, EC 6.3.2.14). Catalysed by bifunctional isochorismate lyase / aryl carrier protein: entB; enterobactin synthetase component D / holo-[acyl-carrier protein] synthase: entD (MP3633_2431); 2,3-dihydroxybenzoate---[aryl-carrier protein] ligase: entE (MP3633_2434).

The pathway described above: Biosynthesis of siderophore group nonribosomal peptides - Marinomonas primoryensis
KEGG pathway mpri01053
Class: Metabolism > Metabolism of terpenoids and polyketides
